# Novobiocin biosynthesis - Actimicrobium sp. CCC2.4
KEGG pathway actb00401
Organism: Actimicrobium sp. CCC2.4 (Prokaryotes > Bacteria > Betaproteobacteria > Actimicrobium)
Derived from the reference map by orthology, which does not show that the pathway is active here.
Class: Metabolism > Biosynthesis of other secondary metabolites

Reactions:
  L-Tyrosine <=> 3-(4-Hydroxyphenyl)pyruvate. L-Tyrosine + 2-Oxoglutarate <=> 3-(4-Hydroxyphenyl)pyruvate + L-Glutamate (R00734, EC 2.6.1.57, 2.6.1.9). Catalysed by histidinol-phosphate aminotransferase: hisC (RHM62_00275), hisC (RHM62_17595); aromatic-amino-acid transaminase: RHM62_10555.
  Prephenate => 3-(4-Hydroxyphenyl)pyruvate. Prephenate + NAD+ <=> 3-(4-Hydroxyphenyl)pyruvate + CO2 + NADH + H+ (R01728, EC 1.3.1.12). Catalysed by prephenate dehydrogenase: RHM62_17590.
